Lipoprotein biosynthesis (N-acyl transfer) in Plesiomonas shigelloides 302-73

Class: Protein modification. Proteins placed by automatic annotation (unreviewed entries).

Member: apolipoprotein N-acyltransferase (EC 2.3.1.269). Genes: lnt (PLESHI_13293, R8ANH6)
  N-terminal S-1,2-diacyl-sn-glyceryl-L-cysteinyl-[lipoprotein] + a glycerophospholipid = N-acyl-S-1,2-diacyl-sn-glyceryl-L-cysteinyl-[lipoprotein] + a 2-acyl-sn-glycero-3-phospholipid + H(+) [RHEA:48228]
